# Carbohydrate metabolism > plastidial glycolysis > ATP-dependent phosphofructokinase

Organism: Brassica napus
Source: MapMan bin assignment (PLAZA 5.0)

Genes assigned to this bin (4):
- C03p78730
- A08p23100
- C08p40650
- A09p57530

Identifier: 3.12.1
Parent bin: Carbohydrate metabolism > plastidial glycolysis
